Organism: Artemisia annua. Proteins placed by automatic annotation (unreviewed entries).

Sub-pathway: (S)-lactate from pyruvate
Step 1 of 1: L-lactate dehydrogenase (EC 1.1.1.27). Genes: CTI12_AA150390 (A0A2U1LNY9), CTI12_AA309870 (A0A2U1N3S8), CTI12_AA057260 (A0A2U1Q9E1)
  (S)-lactate + NAD(+) = pyruvate + NADH + H(+) [RHEA:23444]

Pathway: pyruvate fermentation to lactate (fermentation) in Artemisia annua.
